One subsystem of Aeromonas_bestiarum_S24_bc24_testmultiplegenomes (TheMEMOLab/SalmonMicrobialGenomeAtlas_SMGA), a genome-scale metabolic model of Aeromonas bestiarum: 18 reactions and 22 genes.
The model file names no subsystems; reactions are grouped by the subsystem or pathway that their identifiers have in BiGG, VMH, KEGG or MetaCyc, so a group may be only a fragment of its pathway.

1. L tyrosine 2 oxoglutarate aminotransferase, EC 2.6.1.1, 2.6.1.5, 2.6.1.57
   2-Oxoglutarate + L-Tyrosine ⇌ L-Glutamate + 3-(4-Hydroxyphenyl)pyruvate  (cytosol)
   Genes: Aeromonas_bestiarum_S24_bc24__testmultiplegenomes.RAST.CDS.4572 or Aeromonas_bestiarum_S24_bc24__testmultiplegenomes.RAST.CDS.4572 or (Aeromonas_bestiarum_S24_bc24__testmultiplegenomes.RAST.CDS.89 or Aeromonas_bestiarum_S24_bc24__testmultiplegenomes.RAST.CDS.1376 or Aeromonas_bestiarum_S24_bc24__testmultiplegenomes.RAST.CDS.2218) or Aeromonas_bestiarum_S24_bc24__testmultiplegenomes.RAST.CDS.2938

2. 4 Hydroxyphenylpyruvate oxygen oxidoreductase hydroxylating decarboxylating, EC 1.13.11.27
   O2 + 3-(4-Hydroxyphenyl)pyruvate → CO2 + Homogentisate  (cytosol)
   Genes: Aeromonas_bestiarum_S24_bc24__testmultiplegenomes.RAST.CDS.2403

3. chorismate pyruvate lyase 4 hydroxybenzoate forming, EC 4.1.3.40
   Chorismate → Pyruvate + 4-Hydroxybenzoate  (cytosol)
   Genes: Aeromonas_bestiarum_S24_bc24__testmultiplegenomes.RAST.CDS.517

4. all trans octaprenyl diphosphate 4 hydroxybenzoate 3 octaprenyltransferase, EC 2.5.1.-, 2.5.1.39
   4-Hydroxybenzoate + All-trans-Octaprenyl diphosphate → H+ + Diphosphate + 3-Octaprenyl-4-hydroxybenzoate  (cytosol)
   Genes: Aeromonas_bestiarum_S24_bc24__testmultiplegenomes.RAST.CDS.516

5. 3 octaprenyl 4 hydroxybenzoate carboxy lyase, EC 4.1.1.-
   H+ + 3-Octaprenyl-4-hydroxybenzoate → CO2 + 2-Octaprenylphenol  (cytosol)
   Genes: Aeromonas_bestiarum_S24_bc24__testmultiplegenomes.RAST.CDS.686

6. R04987, EC 1.14.13.-
   H+ + O2 + Nicotinamide adenine dinucleotide phosphate - reduced + 2-Octaprenylphenol → H2O + Nicotinamide adenine dinucleotide phosphate + 2-Octaprenyl-6-hydroxyphenol  (cytosol)
   Genes: Aeromonas_bestiarum_S24_bc24__testmultiplegenomes.RAST.CDS.3315

7. S adenosyl L methionine 3 all trans octaprenylbenzene 1 2 diol 2 O methyltransferase, EC 2.1.1.222
   S-Adenosyl-L-methionine + 2-Octaprenyl-6-hydroxyphenol ⇌ H+ + S-Adenosyl-L-homocysteine + 2-Octaprenyl-6-methoxyphenol  (cytosol)
   Genes: Aeromonas_bestiarum_S24_bc24__testmultiplegenomes.RAST.CDS.2797 or Aeromonas_bestiarum_S24_bc24__testmultiplegenomes.RAST.CDS.2797

8. R04989, EC 1.14.13.-
   O2 + Nicotinamide adenine dinucleotide phosphate - reduced + 2-Octaprenyl-6-methoxyphenol → H2O + H+ + Nicotinamide adenine dinucleotide phosphate + 2-Octaprenyl-6-methoxy-1,4-benzoquinone  (cytosol)
   Genes: Aeromonas_bestiarum_S24_bc24__testmultiplegenomes.RAST.CDS.3316

9. R_rxn03397, EC 2.1.1.201
   S-Adenosyl-L-methionine + 2-Octaprenyl-6-methoxy-1,4-benzoquinone → H+ + S-Adenosyl-L-homocysteine + 2-Octaprenyl-3-methyl-6-methoxy-1,4-benzoquinone  (cytosol)
   Genes: Aeromonas_bestiarum_S24_bc24__testmultiplegenomes.RAST.CDS.667

10. 2 Octaprenyl 3 methyl 6 methoxy 1 4 benzoquinone NADPH2 oxygen oxidoreductase, EC 1.14.13.-
   H+ + O2 + Nicotinamide adenine dinucleotide phosphate - reduced + 2-Octaprenyl-3-methyl-6-methoxy-1,4-benzoquinone → H2O + Nicotinamide adenine dinucleotide phosphate + ocmhmxbq  (cytosol)
   Genes: Aeromonas_bestiarum_S24_bc24__testmultiplegenomes.RAST.CDS.1753

11. R05614, EC 2.1.1.64
   S-Adenosyl-L-methionine + ocmhmxbq ⇌ H+ + S-Adenosyl-L-homocysteine + Ubiquinone-8  (cytosol)
   Genes: Aeromonas_bestiarum_S24_bc24__testmultiplegenomes.RAST.CDS.2797 or Aeromonas_bestiarum_S24_bc24__testmultiplegenomes.RAST.CDS.2797

12. solanesyl diphosphate 4 hydroxybenzoate nonaprenyltransferase, EC 2.5.1.39
   4-Hydroxybenzoate + atnodp → H+ + Diphosphate + nprnlhb  (cytosol)
   Genes: Aeromonas_bestiarum_S24_bc24__testmultiplegenomes.RAST.CDS.516

13. chorismate hydroxymutase, EC 5.4.4.2, 5.4.99.6
   Chorismate ⇌ Isochorismate  (cytosol)
   Genes: Aeromonas_bestiarum_S24_bc24__testmultiplegenomes.RAST.CDS.3144 or (Aeromonas_bestiarum_S24_bc24__testmultiplegenomes.RAST.CDS.165 or Aeromonas_bestiarum_S24_bc24__testmultiplegenomes.RAST.CDS.3144) or Aeromonas_bestiarum_S24_bc24__testmultiplegenomes.RAST.CDS.165

14. 2 succinyl 5 enolpyruvyl 6 hydroxy 3 cyclohexene 1 carboxylate synthase, EC 2.2.1.9
   H+ + 2-Oxoglutarate + Isochorismate → CO2 + 2s5epchc  (cytosol)
   Genes: Aeromonas_bestiarum_S24_bc24__testmultiplegenomes.RAST.CDS.166 or Aeromonas_bestiarum_S24_bc24__testmultiplegenomes.RAST.CDS.167

15. 2 succinyl 6 hydroxy 2 4 cyclohexadiene 1 carboxylate synthase, EC 4.2.99.20
   2s5epchc → Pyruvate + 2-Succinyl-6-hydroxy-2,4-cyclohexadiene-1-carboxylate  (cytosol)
   Genes: Aeromonas_bestiarum_S24_bc24__testmultiplegenomes.RAST.CDS.168

16. 1R 6R 6 hydroxy 2 succinylcyclohexa 2 4 diene 1 carboxylate hydrolyase 2 succinylbenzoate forming, EC 4.2.1.113
   2-Succinyl-6-hydroxy-2,4-cyclohexadiene-1-carboxylate → H2O + O-Succinylbenzoate  (cytosol)
   Genes: Aeromonas_bestiarum_S24_bc24__testmultiplegenomes.RAST.CDS.170

17. O Succinylbenzoate CoA ligase AMP forming, EC 6.2.1.26
   ATP + Coenzyme A + O-Succinylbenzoate → H+ + Diphosphate + AMP + O-Succinylbenzoyl-CoA  (cytosol)
   Genes: Aeromonas_bestiarum_S24_bc24__testmultiplegenomes.RAST.CDS.171

18. 4 2 carboxyphenyl 4 oxobutanoyl CoA dehydratase cyclizing, EC 4.1.3.36
   H+ + O-Succinylbenzoyl-CoA → H2O + dhnacoa  (cytosol)
   Genes: Aeromonas_bestiarum_S24_bc24__testmultiplegenomes.RAST.CDS.169

Genes: Aeromonas_bestiarum_S24_bc24__testmultiplegenomes.RAST.CDS.4572, Aeromonas_bestiarum_S24_bc24__testmultiplegenomes.RAST.CDS.89, Aeromonas_bestiarum_S24_bc24__testmultiplegenomes.RAST.CDS.1376, Aeromonas_bestiarum_S24_bc24__testmultiplegenomes.RAST.CDS.2218, Aeromonas_bestiarum_S24_bc24__testmultiplegenomes.RAST.CDS.2938, Aeromonas_bestiarum_S24_bc24__testmultiplegenomes.RAST.CDS.517, Aeromonas_bestiarum_S24_bc24__testmultiplegenomes.RAST.CDS.3144, Aeromonas_bestiarum_S24_bc24__testmultiplegenomes.RAST.CDS.165, Aeromonas_bestiarum_S24_bc24__testmultiplegenomes.RAST.CDS.2403, Aeromonas_bestiarum_S24_bc24__testmultiplegenomes.RAST.CDS.171, Aeromonas_bestiarum_S24_bc24__testmultiplegenomes.RAST.CDS.170, Aeromonas_bestiarum_S24_bc24__testmultiplegenomes.RAST.CDS.686, Aeromonas_bestiarum_S24_bc24__testmultiplegenomes.RAST.CDS.3315, Aeromonas_bestiarum_S24_bc24__testmultiplegenomes.RAST.CDS.2797, Aeromonas_bestiarum_S24_bc24__testmultiplegenomes.RAST.CDS.3316, Aeromonas_bestiarum_S24_bc24__testmultiplegenomes.RAST.CDS.667, Aeromonas_bestiarum_S24_bc24__testmultiplegenomes.RAST.CDS.516, Aeromonas_bestiarum_S24_bc24__testmultiplegenomes.RAST.CDS.1753, Aeromonas_bestiarum_S24_bc24__testmultiplegenomes.RAST.CDS.169, Aeromonas_bestiarum_S24_bc24__testmultiplegenomes.RAST.CDS.166, Aeromonas_bestiarum_S24_bc24__testmultiplegenomes.RAST.CDS.167, Aeromonas_bestiarum_S24_bc24__testmultiplegenomes.RAST.CDS.168

Subsystem: Ubiquinone and other terpenoid-quinone biosynthesis